Protein ubiquitination in Coleophoma crateriformis

Class: Protein modification. Proteins placed by automatic annotation (unreviewed entries).

Other members. Genes: BP5796_10357 (A0A3D8QPX3), BP5796_09461 (A0A3D8QY31), BP5796_08411 (A0A3D8R851), BP5796_08501 (A0A3D8R8D7), BP5796_06570 (A0A3D8RNX3), BP5796_05888 (A0A3D8RVN0), BP5796_06251 (A0A3D8RWE3), BP5796_05525 (A0A3D8S3D9), BP5796_05339 (A0A3D8S3H2), BP5796_04698 (A0A3D8SA28), BP5796_03738 (A0A3D8SGK3), BP5796_03084 (A0A3D8SM55), BP5796_03420 (A0A3D8SN62), BP5796_03315 (A0A3D8SN71), BP5796_02394 (A0A3D8SY95), BP5796_02687 (A0A3D8SYY5), BP5796_01338 (A0A3D8T073), BP5796_00674 (A0A3D8T8Z2), BP5796_00601 (A0A3D8T9Z9)
